Phenylalanine, tyrosine and tryptophan biosynthesis - Marinagarivorans cellulosilyticus
KEGG pathway marq00400
Organism: Marinagarivorans cellulosilyticus (Prokaryotes > Bacteria > other Gammaproteobacteria > Marinagarivorans)
Derived from the reference map by orthology, which does not show that the pathway is active here.
Only part of this genome's gene assignments is listed here.
Class: Metabolism > Amino acid metabolism

[Shikimate pathway, phosphoenolpyruvate + erythrose-4P => chorismate (module M00022, complete in this genome)]
1) Phosphoenolpyruvate + D-Erythrose 4-phosphate => 2-Dehydro-3-deoxy-D-arabino-heptonate 7-phosphate. Phosphoenolpyruvate + D-Erythrose 4-phosphate + H2O <=> 2-Dehydro-3-deoxy-D-arabino-heptonate 7-phosphate + Orthophosphate (R01826, EC 2.5.1.54). Catalysed by 3-deoxy-7-phosphoheptulonate synthase: MARGE09_P3244.
2) 2-Dehydro-3-deoxy-D-arabino-heptonate 7-phosphate => 3-Dehydroquinate. 2-Dehydro-3-deoxy-D-arabino-heptonate 7-phosphate <=> 3-Dehydroquinate + Orthophosphate (R03083, EC 4.2.3.4). Catalysed by 3-dehydroquinate synthase: MARGE09_P0272.
3) 3-Dehydroquinate <=> 3-Dehydroshikimate. 3-Dehydroquinate <=> 3-Dehydroshikimate + H2O (R03084, EC 4.2.1.10). Catalysed by 3-dehydroquinate dehydratase II: MARGE09_P0503.
4) 3-Dehydroshikimate <=> Shikimate. Shikimate + NADP+ <=> 3-Dehydroshikimate + NADPH + H+ (R02413, EC 1.1.1.25). Catalysed by shikimate dehydrogenase: MARGE09_P1188.
5) Shikimate => Shikimate 3-phosphate. ATP + Shikimate <=> ADP + Shikimate 3-phosphate (R02412, EC 2.7.1.71). Catalysed by shikimate kinase: MARGE09_P0271, MARGE09_P3006.
6) Shikimate 3-phosphate <=> 5-O-(1-Carboxyvinyl)-3-phosphoshikimate. Phosphoenolpyruvate + Shikimate 3-phosphate <=> Orthophosphate + 5-O-(1-Carboxyvinyl)-3-phosphoshikimate (R03460, EC 2.5.1.19). Catalysed by 3-phosphoshikimate 1-carboxyvinyltransferase: MARGE09_P2167.
7) 5-O-(1-Carboxyvinyl)-3-phosphoshikimate => Chorismate. 5-O-(1-Carboxyvinyl)-3-phosphoshikimate <=> Chorismate + Orthophosphate (R01714, EC 4.2.3.5). Catalysed by chorismate synthase: MARGE09_P0921.

[Tryptophan biosynthesis, chorismate => tryptophan (module M00023, complete in this genome)]
1) Chorismate => Anthranilate. Chorismate + Ammonia <=> Anthranilate + Pyruvate + H2O (R00985, EC 4.1.3.27). Catalysed by anthranilate synthase component I: MARGE09_P3331; anthranilate synthase component II: MARGE09_P2678. Alternatively: Chorismate + L-Glutamine <=> Anthranilate + Pyruvate + L-Glutamate (R00986, EC 4.1.3.27). Catalysed by anthranilate synthase component I: MARGE09_P3331; anthranilate synthase component II: MARGE09_P2678.
2) Anthranilate <=> N-(5-Phospho-D-ribosyl)anthranilate. N-(5-Phospho-D-ribosyl)anthranilate + Diphosphate <=> Anthranilate + 5-Phospho-alpha-D-ribose 1-diphosphate (R01073, EC 2.4.2.18). Catalysed by anthranilate phosphoribosyltransferase: MARGE09_P2679.
3) N-(5-Phospho-D-ribosyl)anthranilate <=> 1-(2-Carboxyphenylamino)-1-deoxy-D-ribulose 5-phosphate (R03509, EC 5.3.1.24). Catalysed by phosphoribosylanthranilate isomerase: MARGE09_P1974.
4) 1-(2-Carboxyphenylamino)-1-deoxy-D-ribulose 5-phosphate <=> Indoleglycerol phosphate. 1-(2-Carboxyphenylamino)-1-deoxy-D-ribulose 5-phosphate <=> Indoleglycerol phosphate + CO2 + H2O (R03508, EC 4.1.1.48). Catalysed by indole-3-glycerol phosphate synthase: MARGE09_P2680.
5) Indoleglycerol phosphate <=> L-Tryptophan. L-Serine + Indoleglycerol phosphate <=> L-Tryptophan + D-Glyceraldehyde 3-phosphate + H2O (R02722, EC 4.2.1.20). Catalysed by tryptophan synthase alpha chain: MARGE09_P1976; tryptophan synthase beta chain: MARGE09_P1975.

[Further reactions]
Chorismate <=> Prephenate (R01715, EC 5.4.99.5). Catalysed by chorismate mutase / prephenate dehydratase: MARGE09_P2790.
Prephenate => Phenylpyruvate. Prephenate <=> Phenylpyruvate + H2O + CO2 (R01373, EC 4.2.1.51). Catalysed by chorismate mutase / prephenate dehydratase: MARGE09_P2790.
Phenylpyruvate <=> L-Phenylalanine. L-Phenylalanine + 2-Oxoglutarate <=> Phenylpyruvate + L-Glutamate (R00694, EC 2.6.1.1, 2.6.1.9). Catalysed by aspartate aminotransferase: MARGE09_P3637; histidinol-phosphate aminotransferase: MARGE09_P0627.
3-(4-Hydroxyphenyl)pyruvate <=> L-Tyrosine. L-Tyrosine + 2-Oxoglutarate <=> 3-(4-Hydroxyphenyl)pyruvate + L-Glutamate (R00734, EC 2.6.1.1, 2.6.1.9). Catalysed by aspartate aminotransferase: MARGE09_P3637; histidinol-phosphate aminotransferase: MARGE09_P0627.
L-Arogenate => L-Phenylalanine. L-Arogenate <=> L-Phenylalanine + H2O + CO2 (R00691, EC 4.2.1.51). Catalysed by chorismate mutase / prephenate dehydratase: MARGE09_P2790.
Chorismate => 3-Hydroxybenzoate. Chorismate <=> 3-Hydroxybenzoate + Pyruvate (R10597, EC 4.1.3.45). Catalysed by chorismate lyase / 3-hydroxybenzoate synthase: MARGE09_P1022.
Indoleglycerol phosphate <=> Indole. Indoleglycerol phosphate <=> Indole + D-Glyceraldehyde 3-phosphate (R02340, EC 4.2.1.20). Catalysed by tryptophan synthase alpha chain: MARGE09_P1976; tryptophan synthase beta chain: MARGE09_P1975.
Indole => L-Tryptophan. L-Serine + Indole <=> L-Tryptophan + H2O (R00674, EC 4.2.1.20). Catalysed by tryptophan synthase alpha chain: MARGE09_P1976; tryptophan synthase beta chain: MARGE09_P1975.

[Modules complete in this genome]
Shikimate pathway, phosphoenolpyruvate + erythrose-4P => chorismate (M00022)
Tryptophan biosynthesis, chorismate => tryptophan (M00023)
